Organism: Secale cereale
Source: MapMan bin assignment (PLAZA 5.0)

Topoisomerase-VI complex (6):
GWHGASIY019534, GWHGASIY039218, GWHGASIY040507, GWHGASIY031099, GWHGASIY028401, GWHGASIY036094

Accessory protein (1):
GWHGASIY008494

Accessory protein (1):
GWHGASIY039127

Accessory protein (3):
GWHGASIY009070 GWHGASIY009068 GWHGASIY030195

Accessory protein (1):
GWHGASIY025545

MapMan bin: Cell cycle organisation > mitosis and meiosis > meiotic recombination > meiotic double strand break initiation
Identifier: 13.3.5.2
Parent bin: Cell cycle organisation > mitosis and meiosis > meiotic recombination
Child terms with annotated genes: Cell cycle organisation > mitosis and meiosis > meiotic recombination > meiotic double strand break initiation > meiotic topoisomerase-VI complex (6); Cell cycle organisation > mitosis and meiosis > meiotic recombination > meiotic double strand break initiation > accessory protein (PRD1/MEI1) (1); Cell cycle organisation > mitosis and meiosis > meiotic recombination > meiotic double strand break initiation > accessory protein (PRD2/MEI4) (1); Cell cycle organisation > mitosis and meiosis > meiotic recombination > meiotic double strand break initiation > accessory protein (PRD3/PAIR1) (3); Cell cycle organisation > mitosis and meiosis > meiotic recombination > meiotic double strand break initiation > accessory protein (DFO) (1)
